# Teichoic acid biosynthesis - Thermobacillus composti
KEGG pathway tco00552
Organism: Thermobacillus composti (Prokaryotes > Bacteria > Bacilli > Thermobacillus)
Genes are placed on KEGG's reference pathway by orthology. The organism may not use every step.
Class: Metabolism > Glycan biosynthesis and metabolism

[Reactions]
  di-trans,poly-cis-Undecaprenyl diphosphate => di-trans,poly-cis-Undecaprenyl phosphate. di-trans,poly-cis-Undecaprenyl diphosphate + H2O <=> di-trans,poly-cis-Undecaprenyl phosphate + Orthophosphate (R05627, EC 3.6.1.27). Catalysed by undecaprenyl-diphosphatase: Theco_1563.
  UDP-N-acetyl-D-glucosamine + di-trans,poly-cis-Undecaprenyl phosphate => N-Acetyl-alpha-D-glucosaminyl-diphospho-ditrans,octacis-undecaprenol. UDP-N-acetyl-D-glucosamine + di-trans,poly-cis-Undecaprenyl phosphate <=> N-Acetyl-alpha-D-glucosaminyl-diphospho-ditrans,octacis-undecaprenol + UMP (R12859, EC 2.7.8.33). Catalysed by UDP-GlcNAc:undecaprenyl-phosphate/decaprenyl-phosphate GlcNAc-1-phosphate transferase: Theco_3827.
  N-Acetyl-alpha-D-glucosaminyl-diphospho-ditrans,octacis-undecaprenol + UDP-N-acetyl-D-mannosamine => N-Acetyl-beta-D-mannosaminyl-(1->4)-N-acetyl-alpha-D-glucosaminyl-diphospho-ditrans,octacis-undecaprenol. UDP-N-acetyl-D-mannosamine + N-Acetyl-alpha-D-glucosaminyl-diphospho-ditrans,octacis-undecaprenol <=> N-Acetyl-beta-D-mannosaminyl-(1->4)-N-acetyl-alpha-D-glucosaminyl-diphospho-ditrans,octacis-undecaprenol + UDP (R06129, EC 2.4.1.187). Catalysed by N-acetylglucosaminyldiphosphoundecaprenol N-acetyl-beta-D-mannosaminyltransferase: Theco_3828.
  UDP-N-acetyl-alpha-D-glucosamine => UDP-2-acetamido-4-dehydro-2,6-dideoxyglucose. UDP-N-acetyl-alpha-D-glucosamine <=> UDP-2-acetamido-4-dehydro-2,6-dideoxyglucose + H2O (R10266, EC 4.2.1.135). Catalysed by UDP-N-acetylglucosamine 4,6-dehydratase: Theco_3184.
  UDP-D-glucose + 1,2-Diacyl-sn-glycerol => beta-Glc-DAG. UDP-D-glucose + 1,2-Diacyl-sn-glycerol <=> UDP + beta-Glc-DAG (R12898, EC 2.4.1.315). Catalysed by processive 1,2-diacylglycerol beta-glucosyltransferase: Theco_3160.
  UDP-D-glucose + beta-Glc-DAG => Glc2-DAG. UDP-D-glucose + beta-Glc-DAG <=> UDP + Glc2-DAG (R12899, EC 2.4.1.315). Catalysed by processive 1,2-diacylglycerol beta-glucosyltransferase: Theco_3160.
  Phosphatidylglycerol + Glc2-DAG => GroP-Glc2DAG. Phosphatidylglycerol + Glc2-DAG <=> 1,2-Diacyl-sn-glycerol + GroP-Glc2DAG (R12900, EC 2.7.8.20). Catalysed by lipoteichoic acid synthase: Theco_1394.
  Phosphatidylglycerol + GroP-Glc2DAG => Polyglycerolphosphate lipoteichoic acid. n Phosphatidylglycerol + GroP-Glc2DAG <=> n 1,2-Diacyl-sn-glycerol + Polyglycerolphosphate lipoteichoic acid (R12901). Catalysed by lipoteichoic acid synthase: Theco_1394.
  Phosphatidylglycerol + GroP-Gal-Glc-DAG => Polyglycerolphosphate lipoteichoic acid. n Phosphatidylglycerol + GroP-Gal-Glc-DAG <=> n 1,2-Diacyl-sn-glycerol + Polyglycerolphosphate lipoteichoic acid (R12813). Catalysed by lipoteichoic acid synthase: Theco_1394.

[Other genes on the map]
  Theco_2339: cell envelope-related function transcriptional attenuator common domain protein [K01005; EC 2.7.8.-]
  Theco_3152: cell envelope-related function transcriptional attenuator common domain protein [K01005; EC 2.7.8.-]
  Theco_3786: cell envelope-related function transcriptional attenuator common domain protein [K01005; EC 2.7.8.-]
